Subunit: ITGA7
Organism: Homo sapiens

Predicted complexes listed under this subunit:
- ITGA7, GALNT7 [hu.MAP]
- ITGA7, SUSD4 [hu.MAP3]